Tricarboxylic acid cycle in Fonsecaea nubica

Class: Carbohydrate metabolism. Proteins placed by automatic annotation (unreviewed entries).

Sub-pathway: succinate from succinyl-CoA (ligase route)
Step 1 of 1: succinate--CoA ligase (ADP-forming) (EC 6.2.1.5). Genes: AYO20_05059 (A0A178D0P3), AYO20_02440 (A0A178DAV3)
  succinate + ATP + CoA = succinyl-CoA + ADP + phosphate [RHEA:17661]

Sub-pathway: fumarate from succinate (eukaryal route)
Step 1 of 1: succinate dehydrogenase (EC 1.3.5.1). Genes: AYO20_08816 (A0A178CM96), AYO20_08360 (A0A178CQC7), AYO20_07608 (A0A178CUJ9)
  a quinone + succinate = fumarate + a quinol [RHEA:40523]
